# Cell wall organisation > lignin > monolignol conjugation and polymerization

Organism: Aegilops tauschii
Source: MapMan bin assignment (PLAZA 5.0)

Cell wall organisation > lignin > monolignol conjugation and polymerization > p-coumaroyl-CoA:monolignol transferase (PMT) (2):
AET1Gv20200800, AET3Gv20613600

Cell wall organisation > lignin > monolignol conjugation and polymerization > lignin laccase (9):
AET3Gv20810400, AET3Gv20811600, AET1Gv20678900, AET2Gv20436100, AET7Gv20489400, AET4Gv20533400, AET2Gv20435300, AET3Gv20810000, AET7Gv20488900

Cell wall organisation > lignin > monolignol conjugation and polymerization > lignin peroxidase (3):
AET6Gv20757100, AET3Gv20410500, AET3Gv20410000

Identifier: 21.6.2
Parent bin: Cell wall organisation > lignin
Child terms with annotated genes: Cell wall organisation > lignin > monolignol conjugation and polymerization > p-coumaroyl-CoA:monolignol transferase (PMT) (2); Cell wall organisation > lignin > monolignol conjugation and polymerization > lignin laccase (9); Cell wall organisation > lignin > monolignol conjugation and polymerization > lignin peroxidase (3)
